A KEGG organism pathway
Organism: Acyrthosiphon pisum (pea aphid) (Eukaryotes > Animals > Insects > other Insecta)
Projected from a reference pathway through KEGG orthologs, so not all of it need apply to this organism.

Interactions and regulation (reference wiring, genes placed by orthology):
* 100162537 [BRIP1] binds 100160177 [TOPBP1]/103309385 [TOPBP1].
* 100570162 [BABAM] binds 100161990 [BRCC3]/100571427 [BRCC3] and 100161913 [FAM175A].
* 100166339 [BRCA2] binds Sem1.

Genes:
* mtSSB (100574210): Single-stranded DNA-binding protein, mitochondrial [K03111]
* mre11 (100164634): LOW QUALITY PROTEIN: double-strand break repair protein MRE11 [K10865]
* 100162940: nibrin [K10867]
* tefu (100167029): serine-protein kinase ATM [K04728; EC 2.7.11.1]
* 100166770: BRCA1-associated RING domain protein 1 isoform X1 [K10683]
* 100162537: Fanconi anemia group J protein homolog isoform X1 [K15362; EC 5.6.2.3]
* 100160177: DNA topoisomerase 2-binding protein 1-A [K10728]
* 103309385: DNA topoisomerase 2-binding protein 1-A isoform X1 [K10728]
* 100161913: BRCA1-A complex subunit Abraxas 1 [K20774]
* 100570162: uncharacterized protein LOC100570162 [K20776]
* 100161990: lys-63-specific deubiquitinase BRCC36 [K11864; EC 3.4.19.-]
* 100571427: lys-63-specific deubiquitinase BRCC36 [K11864; EC 3.4.19.-]
* 100166339: breast cancer type 2 susceptibility protein-like [K08775]
* Sem1 (100161722): 26S proteasome complex subunit SEM1 [K10881]
* 100165189: replication protein A 70 kDa DNA-binding subunit [K07466]
* Rpa2 (100162673): replication protein A2 [K10739]
* 103307613: replication protein A 32 kDa subunit-B-like [K10739]
* RPA3 (100158819): replication protein A 14 kDa subunit-like [K10740]
* spn-A (100167715): DNA repair protein RAD51 homolog A [K04482]
* spn-D (100159722): DNA repair protein RAD51 homolog 3 [K10870]
* Rad51D (100575846): DNA repair protein RAD51 homolog 4 isoform X1 [K10871]
* 103310102: DNA repair protein XRCC2 [K10879]
* 100162432: DNA repair protein XRCC3 isoform X1 [K10880]
* okr (100160398): DNA repair and recombination protein RAD54-like isoform X1 [K10875; EC 5.6.2.-]
* 100169505: DNA repair and recombination protein RAD54B [K10877; EC 5.6.2.-]
* PolD1 (100159771): DNA polymerase delta catalytic subunit [K02327; EC 2.7.7.7]
* PolD2 (100164832): DNA polymerase delta subunit 2 [K02328]
* 100169640: DNA polymerase delta subunit 3 [K03504]
* 100161417: Bloom syndrome protein homolog isoform X1 [K10901; EC 5.6.2.4]
* 100164084: Bloom syndrome protein homolog [K10901; EC 5.6.2.4]
* 100165064: Bloom syndrome protein homolog [K10901; EC 5.6.2.4]
* Top3alpha (100166310): DNA topoisomerase 3-alpha [K03165; EC 5.6.2.1]
* Top3beta (100168169): DNA topoisomerase 3-beta-1 [K03165; EC 5.6.2.1]
* mus81 (100169124): crossover junction endonuclease MUS81 [K08991; EC 3.1.22.-]
* mms4 (100573155): crossover junction endonuclease EME1 isoform X2 [K10882; EC 3.1.22.-]

This pathway is Homologous recombination - Acyrthosiphon pisum (pea aphid).
KEGG pathway api03440
Class: Genetic Information Processing > Replication and repair

Homologous recombination (HR) is essential for the accurate repair of DNA double-strand breaks (DSBs), potentially lethal lesions. HR takes place in the late S-G2 phase of the cell cycle and involves the generation of a single-stranded region of DNA, followed by strand invasion, formation of a Holliday junction, DNA synthesis using the intact strand as a template, branch migration and resolution. It is investigated that RecA/Rad51 family proteins play a central role. The breast cancer susceptibility protein Brca2 and the RecQ helicase BLM (Bloom syndrome mutated) are tumor suppressors that maintain genome integrity, at least in part, through HR.
